Type IV secretion system in Candidatus Bathyarchaeota archaeon

Genome GCA_020344435.1 (Other_Archaea); 1 of 18 orthologous groups present.

- VirB11, Type IV secretion system ATPase VirB11/Archaellum biosynthesis ATPase ArlI/FlaI (COG0630): JSW53_03390 (UCC32857.1, 525 aa), JSW53_05575 (UCC33238.1, 538 aa)
Not found in this genome: VirB1 (COG6031), VirB2 (COG3838), VirB3 (COG3702), VirB4 (COG3451), VirB5 (COG6032), VirB6 (COG3704), VirB7 (COG6033), VirB8 (COG3736), VirB9 (COG3504), VirB10 (COG2948), VirD2 (COG3843), VirD4 (COG3505), VirJ (COG3946), TraF (COG4959), TrbD (COG5268), TrbF (COG3701), TrbL (COG3846)
